Organism: Pyxidicoccus fallax. Proteins placed by automatic annotation (unreviewed entries).

Sub-pathway: cob(II)yrinate a,c-diamide from sirohydrochlorin (anaerobic route)
Step 6 of 10: cobalt-precorrin-5B (C(1))-methyltransferase (EC 2.1.1.195). Genes: cbiD (HG543_16590, A0A848LE23)
  Co-precorrin-5B + S-adenosyl-L-methionine = Co-precorrin-6A + S-adenosyl-L-homocysteine [RHEA:26285]
Step 10 of 10: cobyrinate a,c-diamide synthase (glutamine-hydrolyzing) (EC 6.3.5.11). Genes: cbiA (HG543_16535, A0A848LHC2)
  cob(II)yrinate + 2 L-glutamine + 2 ATP + 2 H2O = cob(II)yrinate a,c diamide + 2 L-glutamate + 2 ADP + 2 phosphate + 2 H(+) [RHEA:26289]

Sub-pathway: adenosylcobalamin from cob(II)yrinate a,c-diamide
Step 2 of 7: corrinoid adenosyltransferase (EC 2.5.1.17). Genes: cobO (HG543_16540, A0A848LE12), HG543_19105 (A0A848LHN7)
  2 cob(II)yrinate a,c diamide + reduced [electron-transfer flavoprotein] + 2 ATP = 2 adenosylcob(III)yrinate a,c-diamide + 2 triphosphate + oxidized [electron-transfer flavoprotein] + 3 H(+) [RHEA:11528]
  2 cob(II)alamin + reduced [electron-transfer flavoprotein] + 2 ATP = 2 adenosylcob(III)alamin + 2 triphosphate + oxidized [electron-transfer flavoprotein] + 3 H(+) [RHEA:28671]
Step 5 of 7: adenosylcobinamide-phosphate guanylyltransferase (EC 2.7.7.62); adenosylcobinamide kinase (EC 2.7.1.156). Genes: cobU (HG543_16525, A0A848LBY9)
  adenosylcob(III)inamide phosphate + GTP + H(+) = adenosylcob(III)inamide-GDP + diphosphate [RHEA:22712]
  adenosylcob(III)inamide + GTP = adenosylcob(III)inamide phosphate + GDP + H(+) [RHEA:15765]
  adenosylcob(III)inamide + ATP = adenosylcob(III)inamide phosphate + ADP + H(+) [RHEA:15769]
Step 7 of 7: adenosylcobinamide-GDP ribazoletransferase (EC 2.7.8.26). Genes: cobS (HG543_41280, A0A848LUE4)
  alpha-ribazole 5'-phosphate + adenosylcob(III)inamide-GDP = adenosylcob(III)alamin 5'-phosphate + GMP + H(+) [RHEA:23560]
  alpha-ribazole + adenosylcob(III)inamide-GDP = adenosylcob(III)alamin + GMP + H(+) [RHEA:16049]

Not placed at a step:
Other members. Genes: cbiE (HG543_16580, A0A848LBP1), cobI (HG543_16575, A0A848LBZ6), cbiM (HG543_16625, A0A848LC05), cobQ (HG543_16510, A0A848LDB8), cobJ (HG543_16560, A0A848LDC8), cobM (HG543_16550, A0A848LDH3), HG543_16585 (A0A848LHC5), cobD (HG543_16520, A0A848LHT6)

Pathway: adenosylcobalamin biosynthesis (cofactor biosynthesis) in Pyxidicoccus fallax.
